Hexose metabolism in Streptomyces violaceoruber

Class: Carbohydrate metabolism. Proteins placed by automatic annotation (unreviewed entries).

Member: aldose 1-epimerase (EC 5.1.3.3). Genes: B1H20_09060 (A0A1V0U8Y2)
  alpha-D-glucose = beta-D-glucose [RHEA:10264]
